PpGpp biosynthesis in Streptomyces paradoxus

Class: Purine metabolism. Proteins placed by automatic annotation (unreviewed entries).

Sub-pathway: ppGpp from GTP
Step 1 of 2: GTP diphosphokinase (EC 2.7.6.5). Genes: HNR57_004251 (A0A7W9WIJ7)
  GTP + ATP = guanosine 3'-diphosphate 5'-triphosphate + AMP [RHEA:22088]
